Drought escape (DE) via ABA-independent pathway

Organism: Gossypium raimondii
Source: Plant Reactome R-GRA-9928946

Inferred computationally, by protein orthology, from the curated rice pathway; names of forms and residue numbers follow that pathway's proteins.

Part of: Mild drought

Steps:

Step 1. Expression of Hd1 (ABA-independent)
Outputs: Homologues of Hd1
Location: nucleoplasm
Where:
  Homologues of Hd1 = any of LOC105788501, LOC105763186

Participating genes (2): LOC105763186, LOC105788501